A KEGG organism pathway
Organism: Beijerinckiaceae bacterium RH AL1 (Prokaryotes > Bacteria > Alphaproteobacteria > unclassified Beijerinckiaceae)
Genes are placed on KEGG's reference pathway by orthology. The organism may not use every step.

[Reactions]
- 5-Oxopentanoate <=> Glutarate. 5-Oxopentanoate + NAD+ + H2O <=> Glutarate + NADH + H+ (R02401, EC 1.2.1.20). Catalysed by succinate-semialdehyde dehydrogenase / glutarate-semialdehyde dehydrogenase: araE (RHAL1_02558).
- Glutaryl-CoA => Crotonoyl-CoA. Glutaryl-CoA + Electron-transferring flavoprotein <=> Crotonoyl-CoA + Reduced electron-transferring flavoprotein + CO2 (R02488, EC 1.3.8.6). Catalysed by glutaryl-CoA dehydrogenase: RHAL1_00558, RHAL1_03924.
- Acetoacetyl-CoA => Acetyl-CoA. 2 Acetyl-CoA <=> CoA + Acetoacetyl-CoA (R00238, EC 2.3.1.9). Catalysed by acetyl-CoA C-acetyltransferase: RHAL1_00573, atoB (RHAL1_03605).
- [Dihydrolipoyllysine-residue succinyltransferase] S-glutaryldihydrolipoyllysine => Glutaryl-CoA. Glutaryl-CoA + Enzyme N6-(dihydrolipoyl)lysine <=> CoA + [Dihydrolipoyllysine-residue succinyltransferase] S-glutaryldihydrolipoyllysine (R02571, EC 2.3.1.61). Catalysed by 2-oxoglutarate dehydrogenase E2 component (dihydrolipoamide succinyltransferase): sucB (RHAL1_00180).
- Enzyme N6-(dihydrolipoyl)lysine => Enzyme N6-(lipoyl)lysine. Enzyme N6-(dihydrolipoyl)lysine + NAD+ <=> Enzyme N6-(lipoyl)lysine + NADH + H+ (R07618, EC 1.8.1.4). Catalysed by dihydrolipoyl dehydrogenase: lpd (RHAL1_00181), lpdA (RHAL1_02012).
- 5-Aminopentanal => 5-Aminopentanoate. 5-Aminopentanal + NAD+ + H2O <=> 5-Aminopentanoate + NADH + H+ (R12215, EC 1.2.1.19). Catalysed by aminobutyraldehyde dehydrogenase: ydcW (RHAL1_03787).
- L-Lysine <=> (3S)-3,6-Diaminohexanoate (R00461, EC 5.4.3.2). Catalysed by lysine 2,3-aminomutase: RHAL1_02707.
- D-Lysine <=> 6-Amino-2-oxohexanoate. D-Lysine + 2-Oxo acid <=> 6-Amino-2-oxohexanoate + D-Amino acid (R02851, EC 2.6.1.21). Catalysed by D-alanine transaminase: dat (RHAL1_01975).

This pathway is Lysine degradation - Beijerinckiaceae bacterium RH AL1.
KEGG pathway bbar00310
Class: Metabolism > Amino acid metabolism
